Organism: Macrococcus caseolyticus JCSC5402, genome GCF_000010585.1 (Bacilli); 8 of 10 orthologous groups of one pathway present.

- AcoB, Pyruvate/2-oxoglutarate/acetoin dehydrogenase complex, dehydrogenase (E1) component, beta subunit (COG0022; EC 1.2.4.1): MCCL_RS03855 (WP_012656619.1, 325 aa)
  N(6)-[(R)-lipoyl]-L-lysyl-[protein] + pyruvate + H(+) = N(6)-[(R)-S(8)-acetyldihydrolipoyl]-L-lysyl-[protein] + CO2
- AceF, Pyruvate/2-oxoglutarate dehydrogenase complex, dihydrolipoamide acyltransferase (E2) component (COG0508; EC 2.3.1.12): MCCL_RS03860 (WP_012656620.1, 427 aa), MCCL_RS05965 (WP_012656968.1, 415 aa)
  N(6)-[(R)-dihydrolipoyl]-L-lysyl-[protein] + acetyl-CoA = N(6)-[(R)-S(8)-acetyldihydrolipoyl]-L-lysyl-[protein] + CoA
- PorA, Pyruvate:ferredoxin oxidoreductase or related 2-oxoacid:ferredoxin oxidoreductase, alpha subunit (COG0674; EC 1.2.7.1): MCCL_RS04790 (WP_012656785.1, 577 aa)
  2 oxidized [2Fe-2S]-[ferredoxin] + pyruvate + CoA = 2 reduced [2Fe-2S]-[ferredoxin] + acetyl-CoA + CO2 + H(+)
- PorB, Pyruvate:ferredoxin oxidoreductase or related 2-oxoacid:ferredoxin oxidoreductase, beta subunit (COG1013; EC 1.2.7.1): MCCL_RS04795 (WP_012656786.1, 287 aa)
  2 oxidized [2Fe-2S]-[ferredoxin] + pyruvate + CoA = 2 reduced [2Fe-2S]-[ferredoxin] + acetyl-CoA + CO2 + H(+)
- PorG, Pyruvate:ferredoxin oxidoreductase or related 2-oxoacid:ferredoxin oxidoreductase, gamma subunit (COG1014; EC 1.2.7.1): MCCL_RS04790 (WP_012656785.1, 577 aa)
  2 oxidized [2Fe-2S]-[ferredoxin] + pyruvate + CoA = 2 reduced [2Fe-2S]-[ferredoxin] + acetyl-CoA + CO2 + H(+)
- AcoA, TPP-dependent pyruvate or acetoin dehydrogenase subunit alpha (COG1071; EC 1.2.4.1): MCCL_RS03850 (WP_012656618.1, 371 aa)
  N(6)-[(R)-lipoyl]-L-lysyl-[protein] + pyruvate + H(+) = N(6)-[(R)-S(8)-acetyldihydrolipoyl]-L-lysyl-[protein] + CO2
- PflD, Pyruvate-formate lyase (COG1882; EC 2.3.1.54): MCCL_RS02345 (WP_012656342.1, 749 aa)
  formate + acetyl-CoA = pyruvate + CoA
- PDC1, TPP-dependent 2-oxoacid decarboxylase, includes indolepyruvate decarboxylase (COG3961; EC 4.1.1.1): MCCL_RS07380 (WP_012657236.1, 546 aa)
  a 2-oxocarboxylate + H(+) = an aldehyde + CO2
Not found in this genome: PorD (COG1144), AceE (COG2609)

Pathway or system: Pyruvate oxidation.
